# Arginine biosynthesis - Poecilia reticulata (guppy)
KEGG pathway pret00220
Organism: Poecilia reticulata (guppy) (Eukaryotes > Animals > Fishes > other Teleostei)
The steps and any description are KEGG's general ones. This genome's genes are matched to them by orthology.
Class: Metabolism > Amino acid metabolism

Urea cycle (module M00029, complete in this genome)
1. Ammonia => Carbamoyl phosphate. 2 ATP + Ammonia + CO2 + H2O <=> 2 ADP + Orthophosphate + Carbamoyl phosphate (R00149, EC 6.3.4.16). Catalysed by carbamoyl-phosphate synthase (ammonia): cps1 (103461545).
2. Carbamoyl phosphate + L-Ornithine => L-Citrulline. Carbamoyl phosphate + L-Ornithine <=> Orthophosphate + L-Citrulline (R01398, EC 2.1.3.3). Catalysed by ornithine carbamoyltransferase: otc (103480254).
3. L-Citrulline + L-Aspartate => N-(L-Arginino)succinate. ATP + L-Citrulline + L-Aspartate <=> AMP + Diphosphate + N-(L-Arginino)succinate (R01954, EC 6.3.4.5). Catalysed by argininosuccinate synthase: ass1 (103473822).
4. N-(L-Arginino)succinate => L-Arginine + Fumarate. N-(L-Arginino)succinate <=> Fumarate + L-Arginine (R01086, EC 4.3.2.1). Catalysed by argininosuccinate lyase: asl (145554831).
5. L-Arginine => L-Ornithine + Urea. L-Arginine + H2O <=> L-Ornithine + Urea (R00551, EC 3.5.3.1). Catalysed by arginase: arg2 (103458236), arg1 (103481893).

Ornithine-ammonia cycle (module M00978, partly present)
1. Ammonia => L-Glutamine. ATP + L-Glutamate + Ammonia <=> ADP + Orthophosphate + L-Glutamine (R00253, EC 6.3.1.2). Catalysed by glutamine synthetase: glulb (103463995), glula (103479587).
2. L-Glutamine => Carbamoyl phosphate. 2 ATP + L-Glutamine + HCO3- + H2O <=> 2 ADP + Orthophosphate + L-Glutamate + Carbamoyl phosphate (R00575, EC 6.3.5.5). Catalysed by carbamoyl-phosphate synthase / aspartate carbamoyltransferase / dihydroorotase: cad (103457308).
3. Carbamoyl phosphate => L-Citrulline. Reaction R01398 (otc), as in step 2 of module M00029.
4. L-Citrulline => N-(L-Arginino)succinate. Reaction R01954 (ass1), as in step 3 of module M00029.
5. N-(L-Arginino)succinate => L-Arginine. Reaction R01086 (asl), as in step 4 of module M00029.
6. L-Arginine => CO2 + Ammonia. Reaction R13308. No gene is listed for this step.

Further reactions
L-Glutamate => N-Acetyl-L-glutamate. Acetyl-CoA + L-Glutamate <=> CoA + N-Acetyl-L-glutamate (R00259, EC 2.3.1.1). Catalysed by N-acetylglutamate synthase: nags (103468287).
N-Acetylornithine => L-Ornithine. N-Acetylornithine + H2O <=> Acetate + L-Ornithine (R00669, EC 3.5.1.14). Catalysed by aminoacylase: acy1 (103464610).
L-Glutamate <=> Ammonia. L-Glutamate + NAD+ + H2O <=> 2-Oxoglutarate + Ammonia + NADH + H+ (R00243, EC 1.4.1.3). Catalysed by glutamate dehydrogenase (NAD(P)+): glud1 (103477390), glud1b (103481537).
L-Glutamate <=> Ammonia. L-Glutamate + NADP+ + H2O <=> 2-Oxoglutarate + Ammonia + NADPH + H+ (R00248, EC 1.4.1.3). Catalysed by glutamate dehydrogenase (NAD(P)+): glud1, glud1b.
L-Arginine <=> L-Citrulline. 2 L-Arginine + 4 Oxygen + 3 NADPH + 3 H+ <=> 2 Nitric oxide + 2 L-Citrulline + 3 NADP+ + 4 H2O (R00557, EC 1.14.13.39). Catalysed by nitric-oxide synthase, brain: nos1 (103469871).
L-Glutamine => Ammonia. L-Glutamine + H2O <=> L-Glutamate + Ammonia (R00256, EC 3.5.1.2, 6.3.5.5). Catalysed by glutaminase: 103457187, glsb (103461842), gls2b (103464825), gls2 (103467629); carbamoyl-phosphate synthase / aspartate carbamoyltransferase / dihydroorotase: cad.
2-Oxoglutarate => L-Glutamate. L-Alanine + 2-Oxoglutarate <=> Pyruvate + L-Glutamate (R00258, EC 2.6.1.2). Catalysed by alanine transaminase: 103463413, 103463414, 103479659, gpt (103479856), si:ch211-217a12.1 (103482433).
2-Oxoglutarate => L-Glutamate. L-Aspartate + 2-Oxoglutarate <=> Oxaloacetate + L-Glutamate (R00355, EC 2.6.1.1). Catalysed by aspartate aminotransferase, cytoplasmic: 103470098, got1 (103476907); aspartate aminotransferase, mitochondrial: got2 (103461102).

Compounds on the reference map, across all species
CO2; Ammonia; L-Glutamate; 2-Oxoglutarate; L-Aspartate; L-Arginine; L-Glutamine; L-Ornithine; Urea; Fumarate; Carbamoyl phosphate; L-Citrulline; N-Acetylornithine; N-Acetyl-L-glutamate; Urea-1-carboxylate; N-Acetyl-L-glutamate 5-semialdehyde; N-(L-Arginino)succinate; N-Acetyl-L-glutamate 5-phosphate; N-Acetyl-L-citrulline; LysW-L-glutamate; LysW-L-glutamyl 5-phosphate; LysW-L-glutamate 5-semialdehyde; LysW-L-ornithine

Modules complete in this genome
Urea cycle (M00029)
Arginine biosynthesis, ornithine => arginine (M00844)

Related pathways
Citrate cycle (TCA cycle); Pyrimidine metabolism; Alanine, aspartate and glutamate metabolism; Arginine and proline metabolism; D-Amino acid metabolism; Nitrogen metabolism
